Organism: Sporosarcina ureilytica. Proteins placed by automatic annotation (unreviewed entries).

Sub-pathway: 2-dehydro-3-deoxy-D-gluconate from pectin
Step 4 of 5: 5-dehydro-4-deoxy-D-glucuronate isomerase (EC 5.3.1.17). Genes: kduI (BI350_14455, A0A1D8JKM4)
  5-dehydro-4-deoxy-D-glucuronate = 3-deoxy-D-glycero-2,5-hexodiulosonate [RHEA:23896]

Pathway: pectin degradation (glycan metabolism) in Sporosarcina ureilytica.
